Predicted complex NR1H2-RXRA-RXRG
Organism: Homo sapiens
Complex Portal accession: CPX-16460

Components:
RXRA (Retinoic acid receptor RXR-alpha, UniProt P19793)
RXRG (Retinoic acid receptor RXR-gamma, UniProt P48443)
NR1H2 (Oxysterols receptor LXR-beta, UniProt P55055)

hu.MAP: huMAP3_02112.1
Evidence: machine learning method evidence used in automatic assertion (ECO:0008004)